DUMP biosynthesis in Sphingobium indicum UT26S

Class: Pyrimidine metabolism. Proteins placed by automatic annotation (unreviewed entries).

Sub-pathway: dUMP from dCTP (dUTP route)
Step 1 of 2: dCTP deaminase (EC 3.5.4.13). Genes: dcd (SJA_C1-15760, D4Z1C8)
  dCTP + H2O + H(+) = dUTP + NH4(+) [RHEA:22680]
Step 2 of 2: dUTP diphosphatase (EC 3.6.1.23). Genes: dut (SJA_C1-35120, D4Z6W4)
  dUTP + H2O = dUMP + diphosphate + H(+) [RHEA:10248]
